L-leucine biosynthesis in Desulforamulus profundi

Class: Amino-acid biosynthesis. Proteins placed by automatic annotation (unreviewed entries).

Sub-pathway: L-leucine from 3-methyl-2-oxobutanoate
Step 1 of 4: 2-isopropylmalate synthase (EC 2.3.3.13). Genes: leuA (P378_03985, A0A2C6MIF6)
  3-methyl-2-oxobutanoate + acetyl-CoA + H2O = (2S)-2-isopropylmalate + CoA + H(+) [RHEA:21524]
Step 2 of 4: 3-isopropylmalate dehydratase (EC 4.2.1.33). Genes: leuD (P378_05810, A0A2C6MGZ2), leuC (P378_05815, A0A2C6MHN5), leuC (P378_03990, A0A2C6MHR5), leuD (P378_03995, A0A2C6MHR7)
  (2R,3S)-3-isopropylmalate = (2S)-2-isopropylmalate [RHEA:32287]
Step 3 of 4: 3-isopropylmalate dehydrogenase (EC 1.1.1.85). Genes: leuB (P378_04000, A0A2C6MIL8)
  (2R,3S)-3-isopropylmalate + NAD(+) = 4-methyl-2-oxopentanoate + CO2 + NADH [RHEA:32271]
